Serotonin biosynthesis in Canis lupus dingo

Class: Aromatic compound metabolism. Proteins placed by automatic annotation (unreviewed entries).

Sub-pathway: serotonin from L-tryptophan
Step 1 of 2: tryptophan 5-monooxygenase (EC 1.14.16.4). Genes: TPH1 (A0A8C0L237)
  (6R)-L-erythro-5,6,7,8-tetrahydrobiopterin + L-tryptophan + O2 = 5-hydroxy-L-tryptophan + (4aS,6R)-4a-hydroxy-L-erythro-5,6,7,8-tetrahydrobiopterin [RHEA:16709]
